Secondary metabolism > phenolics > p-coumaroyl-CoA biosynthesis > phenylalanine ammonia lyase activity > substrate adaptor of regulatory SCF ubiquitin ligase (KFB-PAL)
Oryza sativa ssp. indica, MapMan bin assignment (PLAZA 5.0)

Identifier: 9.2.1.1.2
Parent bin: Secondary metabolism > phenolics > p-coumaroyl-CoA biosynthesis > phenylalanine ammonia lyase activity

Genes assigned to this bin (3):
- OsR498G0203197400.01
- OsR498G0612875900.01
- OsR498G1119702200.01
